MapMan bin: Protein biosynthesis > ribosome biogenesis > large ribosomal subunit (LSU) > LSU processome > pre-60S ribosomal subunit nuclear assembly > ARPF2-ARRS1 assembly complex
Species: Phyllostachys edulis
Database: MapMan bin assignment (PLAZA 5.0)
Identifier: 17.1.2.2.1.11
Parent bin: Protein biosynthesis > ribosome biogenesis > large ribosomal subunit (LSU) > LSU processome > pre-60S ribosomal subunit nuclear assembly
Child terms with annotated genes: Protein biosynthesis > ribosome biogenesis > large ribosomal subunit (LSU) > LSU processome > pre-60S ribosomal subunit nuclear assembly > ARPF2-ARRS1 assembly complex > component ARPF2 (1); Protein biosynthesis > ribosome biogenesis > large ribosomal subunit (LSU) > LSU processome > pre-60S ribosomal subunit nuclear assembly > ARPF2-ARRS1 assembly complex > component ARRS1 (2)

Protein biosynthesis > ribosome biogenesis > large ribosomal subunit (LSU) > LSU processome > pre-60S ribosomal subunit nuclear assembly > ARPF2-ARRS1 assembly complex > component ARPF2 (1):
PH02Gene43806

Protein biosynthesis > ribosome biogenesis > large ribosomal subunit (LSU) > LSU processome > pre-60S ribosomal subunit nuclear assembly > ARPF2-ARRS1 assembly complex > component ARRS1 (2):
PH02Gene00270, PH02Gene23664
